Organism: Spirodela polyrhiza
Source: MapMan bin assignment (PLAZA 5.0)

Genes assigned to this bin (2):
- Spipo0G0133700
- Spipo15G0008900

MapMan bin: Protein homeostasis > protein quality control > ribosome-associated chaperone activities > NAC chaperone heterodimer > subunit beta
Identifier: 19.1.2.1.2
Parent bin: Protein homeostasis > protein quality control > ribosome-associated chaperone activities > NAC chaperone heterodimer
